Urate degradation in Accipiter nisus

Class: Purine metabolism. Proteins placed by automatic annotation (unreviewed entries).

Sub-pathway: (S)-allantoin from urate
Step 1 of 3: factor independent urate hydroxylase (EC 1.7.3.3). Genes: ENSANIG00000004879.1 (A0A8B9MMA3)
  urate + O2 + H2O = 5-hydroxyisourate + H2O2 [RHEA:21368]
